Organism: Burkholderia pseudomallei K96243. Proteins placed by automatic annotation (unreviewed entries).

Sub-pathway: glycolate from 2-phosphoglycolate
Step 1 of 1: phosphoglycolate phosphatase (EC 3.1.3.18). Genes: gph (BPSL3049, Q63QH4)
  2-phosphoglycolate + H2O = glycolate + phosphate [RHEA:14369]

Pathway: glycolate biosynthesis (organic acid metabolism) in Burkholderia pseudomallei K96243.
